Protein translocation > chloroplast > inner envelope TIC translocation system > redox regulon complex
Sequoiadendron giganteum, MapMan bin assignment (PLAZA 5.0)

Identifier: 23.1.3.5
Parent bin: Protein translocation > chloroplast > inner envelope TIC translocation system
Child terms with annotated genes: Protein translocation > chloroplast > inner envelope TIC translocation system > redox regulon complex > component Tic62 (1)

Protein translocation > chloroplast > inner envelope TIC translocation system > redox regulon complex > component Tic62 (1):
SEGI_40956
